Protein biosynthesis > aminoacyl-tRNA synthetase activities > glutamyl-tRNA-dependent amidotransferase complex > component GatA
Glycine max, MapMan bin assignment (MapMan store resource 533)

Identifier: 17.2.8.1
Parent bin: Protein biosynthesis > aminoacyl-tRNA synthetase activities > glutamyl-tRNA-dependent amidotransferase complex

Genes assigned to this bin (2):
- glyma.18g104200
- LOC100776622 (glutamyl-tRNA(Gln) amidotransferase subunit A, chloroplastic/mitochondrial)
